MapMan bin: Nucleotide metabolism > purines > salvage pathway
Species: Olea europaea
Database: MapMan bin assignment (PLAZA 5.0)
Identifier: 6.1.3
Parent bin: Nucleotide metabolism > purines
Child terms with annotated genes: Nucleotide metabolism > purines > salvage pathway > adenine phosphoribosyltransferase (6); Nucleotide metabolism > purines > salvage pathway > adenosine kinase (3)

Nucleotide metabolism > purines > salvage pathway > adenine phosphoribosyltransferase (6):
- Oeu022283.1
- Oeu026499.3
- Oeu027842.3
- Oeu029334.1
- Oeu050874.1
- Oeu060115.1

Nucleotide metabolism > purines > salvage pathway > adenosine kinase (3):
Oeu016973.1 Oeu045214.1 Oeu059964.1
